Cornified envelope formation - Trametes versicolor
KEGG pathway tvs04382
Organism: Trametes versicolor (Eukaryotes > Fungi > Basidiomycetes > Agaricomycetes)
Projected from a reference pathway through KEGG orthologs, so not all of it need apply to this organism.
Only part of this genome's gene assignments is listed here.
Class: Organismal Systems > Development and regeneration

## Genes
* TRAVEDRAFT_61940: glycosyltransferase family 21 protein [K00720; EC 2.4.1.80]
* TRAVEDRAFT_16673: ARM repeat-containing protein [K03456]
* TRAVEDRAFT_148355: protein phosphatase 2A regulatory subunit PR55 [K04354]
* TRAVEDRAFT_168876: serine threonine protein phosphatase 2A [K04382; EC 3.1.3.16]
* TRAVEDRAFT_114934: alpha/beta-hydrolase [K08726; EC 3.3.2.10, 3.1.3.76]
* TRAVEDRAFT_163026: alpha/beta-hydrolase [K08726; EC 3.3.2.10, 3.1.3.76]
* TRAVEDRAFT_42938: alpha/beta-hydrolase [K08726; EC 3.3.2.10, 3.1.3.76]
* TRAVEDRAFT_70499: protein phosphatase PP2A0 B subunit gamma isoform [K11584]
